# Lipid metabolism > fatty acid biosynthesis > mitochondrial fatty acid synthase (mtFAS) system > acyl carrier protein (mtACP)

Organism: Citrus clementina
Source: MapMan bin assignment (PLAZA 5.0)

Genes assigned to this bin (2):
- LOC18049763 (acyl carrier protein 1, mitochondrial)
- LOC18051159 (acyl carrier protein 3, mitochondrial)

Identifier: 5.1.5.1
Parent bin: Lipid metabolism > fatty acid biosynthesis > mitochondrial fatty acid synthase (mtFAS) system
